A KEGG organism pathway
Organism: Oceanispirochaeta crateris (Prokaryotes > Bacteria > Spirochaetota > Oceanispirochaeta)
The steps and any description are KEGG's general ones. This genome's genes are matched to them by orthology.

Reaction sequence 1:
1) Pyruvate => (S)-2-Acetolactate. (S)-2-Acetolactate + CO2 <=> 2 Pyruvate (R00226, EC 2.2.1.6). Catalysed by acetolactate synthase I/II/III large subunit: EXM22_17275, ilvB (EXM22_07390); acetolactate synthase I/III small subunit: ilvN (EXM22_03780), ilvN (EXM22_07385).
2) (S)-2-Acetolactate <=> 3-Hydroxy-3-methyl-2-oxobutanoic acid (R05071, EC 1.1.1.86). Catalysed by ketol-acid reductoisomerase: ilvC (EXM22_15235).
3) 3-Hydroxy-3-methyl-2-oxobutanoic acid <=> (R)-2,3-Dihydroxy-3-methylbutanoate. (R)-2,3-Dihydroxy-3-methylbutanoate + NADP+ <=> 3-Hydroxy-3-methyl-2-oxobutanoic acid + NADPH + H+ (R04440, EC 1.1.1.86). Catalysed by ketol-acid reductoisomerase: ilvC.
Alternative to steps 2-3: (S)-2-Acetolactate => (R)-2,3-Dihydroxy-3-methylbutanoate. (R)-2,3-Dihydroxy-3-methylbutanoate + NADP+ <=> (S)-2-Acetolactate + NADPH + H+ (R04439, EC 1.1.1.86). Catalysed by ketol-acid reductoisomerase: ilvC.
4) (R)-2,3-Dihydroxy-3-methylbutanoate => 3-Methyl-2-oxobutanoic acid. (R)-2,3-Dihydroxy-3-methylbutanoate <=> 3-Methyl-2-oxobutanoic acid + H2O (R04441, EC 4.2.1.9). Catalysed by dihydroxy-acid dehydratase: EXM22_10525.
5) 3-Methyl-2-oxobutanoic acid => L-Valine. L-Valine + 2-Oxoglutarate <=> 3-Methyl-2-oxobutanoic acid + L-Glutamate (R01214, EC 2.6.1.42). Catalysed by branched-chain amino acid aminotransferase: EXM22_15950, EXM22_00640.
6) New starting compound: 2-Oxobutanoate => (S)-2-Aceto-2-hydroxybutanoate. Pyruvate + 2-Oxobutanoate <=> (S)-2-Aceto-2-hydroxybutanoate + CO2 (R08648, EC 2.2.1.6). Catalysed by acetolactate synthase I/II/III large subunit: EXM22_17275, ilvB; acetolactate synthase I/III small subunit: ilvN.
7) (S)-2-Aceto-2-hydroxybutanoate <=> (R)-3-Hydroxy-3-methyl-2-oxopentanoate (R05069, EC 1.1.1.86). Catalysed by ketol-acid reductoisomerase: ilvC.
8) (R)-3-Hydroxy-3-methyl-2-oxopentanoate <=> (R)-2,3-Dihydroxy-3-methylpentanoate. (R)-2,3-Dihydroxy-3-methylpentanoate + NADP+ <=> (R)-3-Hydroxy-3-methyl-2-oxopentanoate + NADPH + H+ (R05068, EC 1.1.1.86). Catalysed by ketol-acid reductoisomerase: ilvC.
9) (R)-2,3-Dihydroxy-3-methylpentanoate => (S)-3-Methyl-2-oxopentanoic acid. (R)-2,3-Dihydroxy-3-methylpentanoate <=> (S)-3-Methyl-2-oxopentanoic acid + H2O (R05070, EC 4.2.1.9). Catalysed by dihydroxy-acid dehydratase: EXM22_10525.
10) (S)-3-Methyl-2-oxopentanoic acid => L-Isoleucine. L-Isoleucine + 2-Oxoglutarate <=> (S)-3-Methyl-2-oxopentanoic acid + L-Glutamate (R02199, EC 2.6.1.42). Catalysed by branched-chain amino acid aminotransferase: EXM22_15950, EXM22_00640.

Reaction sequence 2:
1) 3-Methyl-2-oxobutanoic acid + Acetyl-CoA => alpha-Isopropylmalate. alpha-Isopropylmalate + CoA <=> Acetyl-CoA + 3-Methyl-2-oxobutanoic acid + H2O (R01213, EC 2.3.3.13). Catalysed by 2-isopropylmalate synthase: EXM22_07125, leuA (EXM22_01105).
2) alpha-Isopropylmalate <=> (2R,3S)-3-Isopropylmalate. alpha-Isopropylmalate <=> 2-Isopropylmaleate + H2O (R03968, EC 4.2.1.33). Catalysed by 3-isopropylmalate/(R)-2-methylmalate dehydratase large subunit: EXM22_12765, leuC (EXM22_13835); 3-isopropylmalate/(R)-2-methylmalate dehydratase small subunit: EXM22_12770, leuD (EXM22_13840). Then: (2R,3S)-3-Isopropylmalate <=> 2-Isopropylmaleate + H2O (R04001, EC 4.2.1.33). Catalysed by 3-isopropylmalate/(R)-2-methylmalate dehydratase large subunit: EXM22_12765, leuC; 3-isopropylmalate/(R)-2-methylmalate dehydratase small subunit: EXM22_12770, leuD.
3) (2R,3S)-3-Isopropylmalate => 4-Methyl-2-oxopentanoate. (2R,3S)-3-Isopropylmalate + NAD+ <=> (2S)-2-Isopropyl-3-oxosuccinate + NADH + H+ (R04426, EC 1.1.1.85). Catalysed by 3-isopropylmalate dehydrogenase: leuB (EXM22_01110). Then: 4-Methyl-2-oxopentanoate + CO2 <=> (2S)-2-Isopropyl-3-oxosuccinate (R01652). Non-enzymatic.

Reaction sequence 3 (genes listed for only part of it):
1) Pyruvate => (R)-2-Methylmalate. Reaction R07399. No gene is listed for this step.
2) (R)-2-Methylmalate => 2-Methylmaleate. (R)-2-Methylmalate <=> 2-Methylmaleate + H2O (R03896, EC 4.2.1.35). Catalysed by 3-isopropylmalate/(R)-2-methylmalate dehydratase large subunit: EXM22_12765, leuC; 3-isopropylmalate/(R)-2-methylmalate dehydratase small subunit: EXM22_12770, leuD.
3) 2-Methylmaleate => D-erythro-3-Methylmalate. 2-Methylmaleate + H2O <=> D-erythro-3-Methylmalate (R03898, EC 4.2.1.35). Catalysed by 3-isopropylmalate/(R)-2-methylmalate dehydratase large subunit: EXM22_12765, leuC; 3-isopropylmalate/(R)-2-methylmalate dehydratase small subunit: EXM22_12770, leuD.
4) D-erythro-3-Methylmalate => 2-Oxobutanoate. 2-Oxobutanoate + CO2 + NADH + H+ <=> D-erythro-3-Methylmalate + NAD+ (R00994, EC 1.1.1.85). Catalysed by 3-isopropylmalate dehydrogenase: leuB.

Further reactions:
L-Threonine => 2-Oxobutanoate. L-Threonine <=> 2-Oxobutanoate + Ammonia (R00996, EC 4.3.1.19). Catalysed by threonine dehydratase: EXM22_07640.
3-Methyl-2-oxobutanoic acid <=> L-Valine. L-Valine + Pyruvate <=> 3-Methyl-2-oxobutanoic acid + L-Alanine (R01215, EC 2.6.1.66). Catalysed by valine--pyruvate aminotransferase: EXM22_13230; alanine-synthesizing transaminase: EXM22_03840.
L-Leucine <=> 4-Methyl-2-oxopentanoate. L-Leucine + 2-Oxoglutarate <=> 4-Methyl-2-oxopentanoate + L-Glutamate (R01090, EC 2.6.1.42). Catalysed by branched-chain amino acid aminotransferase: EXM22_15950, EXM22_00640.

Compounds on the reference map, across all species:
Pyruvate; Acetyl-CoA; 2-Oxobutanoate; L-Leucine; 3-Methyl-2-oxobutanoic acid; L-Valine; L-Threonine; 4-Methyl-2-oxopentanoate; L-Isoleucine; (S)-3-Methyl-2-oxopentanoic acid; 2-Methylmaleate; alpha-Isopropylmalate; (R)-2-Methylmalate; 2-Isopropylmaleate; 3-Hydroxy-3-methyl-2-oxobutanoic acid; (2S)-2-Isopropyl-3-oxosuccinate; (R)-2,3-Dihydroxy-3-methylbutanoate; (2R,3S)-3-Isopropylmalate; (S)-2-Aceto-2-hydroxybutanoate; (R)-2,3-Dihydroxy-3-methylpentanoate; (S)-2-Acetolactate; D-erythro-3-Methylmalate; (R)-3-Hydroxy-3-methyl-2-oxopentanoate

This pathway is Valine, leucine and isoleucine biosynthesis - Oceanispirochaeta crateris.
KEGG pathway ock00290
Class: Metabolism > Amino acid metabolism

Modules complete in this genome:
Valine/isoleucine biosynthesis, pyruvate => valine / 2-oxobutanoate => isoleucine (M00019)
Isoleucine biosynthesis, threonine => 2-oxobutanoate => isoleucine (M00570)
Leucine biosynthesis, 2-oxoisovalerate => 2-oxoisocaproate (M00432)

Related pathways:
Glycine, serine and threonine metabolism; Valine, leucine and isoleucine degradation; Pyruvate metabolism
